Organism: Candidatus Purcelliella pentastirinorum. Proteins placed by automatic annotation (unreviewed entries).

Sub-pathway: ADP-L-glycero-beta-D-manno-heptose from D-glycero-beta-D-manno-heptose 7-phosphate
Step 1 of 4: D-glycero-beta-D-manno-heptose-7-phosphate kinase (EC 2.7.1.167); D-glycero-beta-D-manno-heptose 1-phosphate adenylyltransferase (EC 2.7.7.70). Genes: hldE (C9I82_239, A0A346DZQ1)
  D-glycero-beta-D-manno-heptose 7-phosphate + ATP = D-glycero-beta-D-manno-heptose 1,7-bisphosphate + ADP + H(+) [RHEA:27473]
  D-glycero-beta-D-manno-heptose 1-phosphate + ATP + H(+) = ADP-D-glycero-beta-D-manno-heptose + diphosphate [RHEA:27465]

Pathway: ADP-L-glycero-beta-D-manno-heptose biosynthesis (nucleotide-sugar biosynthesis) in Candidatus Purcelliella pentastirinorum.
